Subunit: ATG5
Organism: Homo sapiens

Predicted complexes listed under this subunit:
TECPR1, ATG16L2, ATG5 [hu.MAP3]